Glutamine biosynthesis in Yinghuangia ASG 101

Genome GCF_021165735.1 (Actinomycetota); 6 of 6 orthologous groups present.

- GdhA, Glutamate dehydrogenase (COG0334; EC 1.4.1.2;EC 1.4.1.4): LO772_RS13555 (WP_231778661.1, 458 aa), LO772_RS16800 (WP_231779211.1, 375 aa)
- GlnA, Glutamine synthetase (COG0174; EC 6.3.1.2): LO772_RS23315 (WP_231779685.1, 453 aa), LO772_RS24015 (WP_231774102.1, 453 aa), LO772_RS24045 (WP_231774108.1, 469 aa), LO772_RS34895 (WP_231776049.1, 478 aa), LO772_RS35615 (WP_231776177.1, 450 aa)
- GltB1, Glutamate synthase domain 1 (COG0067; EC 1.4.1.13): LO772_RS24935 (WP_231774268.1, 1521 aa)
- GltB2, Glutamate synthase domain 2 (COG0069; EC 1.4.1.13): LO772_RS24935 (WP_231774268.1, 1521 aa)
- GltB3, Glutamate synthase domain 3 (COG0070; EC 1.4.1.13): LO772_RS24935 (WP_231774268.1, 1521 aa)
- GltD, NADPH-dependent glutamate synthase small chain (COG0493; EC 1.4.1.13): LO772_RS09550 (WP_231777957.1, 666 aa), LO772_RS24940 (WP_231774269.1, 486 aa), LO772_RS30795 (WP_231775303.1, 531 aa)
